Pathway: 17-alpha-hydroxylase deficiency pathway
Species: Chinchilla lanigera
Database: Rat Genome Database Pathway Ontology annotations
Description: A form of congenital hyperplasia resulting from defects in the CYP17A1 gene.
Identifier: PW:0002166
Parent terms: is a congenital adrenal hyperplasia pathway
Evidence codes: ISO sequence orthology

Genes annotated directly: ISO from SMPDB (7):
Hsd11b1 Hsd11b2 Hsd3b2 LOC102014960 Akr1d1 LOC102011010 LOC102008255
